Organism: Calamus simplicifolius
Source: MapMan bin assignment (PLAZA 5.0)

Genes assigned to this bin (87):
CALSI_Maker00046253, CALSI_Maker00017349, CALSI_Maker00049767, CALSI_Maker00039506, CALSI_Maker00022398, CALSI_Maker00048462, CALSI_Maker00011136, CALSI_Maker00029678, CALSI_Maker00017160, CALSI_Maker00002565, CALSI_Maker00011250, CALSI_Maker00049935, CALSI_Maker00005449, CALSI_Maker00033419, CALSI_Maker00016588, CALSI_Maker00022335, CALSI_Maker00049958, CALSI_Maker00007866, CALSI_Maker00003758, CALSI_Maker00012437, CALSI_Maker00012334, CALSI_Maker00039959, CALSI_Maker00019525, CALSI_Maker00047177, CALSI_Maker00048458,
CALSI_Maker00009913, CALSI_Maker00016591, CALSI_Maker00009480, CALSI_Maker00049868, CALSI_Maker00035330, CALSI_Maker00008836, CALSI_Maker00024087, CALSI_Maker00020555, CALSI_Maker00041516, CALSI_Maker00011237, CALSI_Maker00002580, CALSI_Maker00017636, CALSI_Maker00032723, CALSI_Maker00024088, CALSI_Maker00022394, CALSI_Maker00033203, CALSI_Maker00013078, CALSI_Maker00049884, CALSI_Maker00031472, CALSI_Maker00015653, CALSI_Maker00019171, CALSI_Maker00047810, CALSI_Maker00006997, CALSI_Maker00025311, CALSI_Maker00047932,
CALSI_Maker00032726, CALSI_Maker00046244, CALSI_Maker00046203, CALSI_Maker00032707, CALSI_Maker00032881, CALSI_Maker00016695, CALSI_Maker00030181, CALSI_Maker00002579, CALSI_Maker00016270, CALSI_Maker00041130, CALSI_Maker00008864, CALSI_Maker00034371, CALSI_Maker00024036, CALSI_Maker00034491, CALSI_Maker00002584, CALSI_Maker00019179, CALSI_Maker00005465, CALSI_Maker00002583, CALSI_Maker00041116, CALSI_Maker00005471, CALSI_Maker00032721, CALSI_Maker00033213, CALSI_Maker00034383, CALSI_Maker00038610, CALSI_Maker00038602,
CALSI_Maker00013950, CALSI_Maker00048402, CALSI_Maker00033208, CALSI_Maker00042843, CALSI_Maker00048467, CALSI_Maker00035863, CALSI_Maker00050871, CALSI_Maker00036195, CALSI_Maker00032725, CALSI_Maker00020586, CALSI_Maker00045287, CALSI_Maker00029677

MapMan bin: Enzyme classification > EC_1 oxidoreductases > EC_1.10 oxidoreductase acting on diphenol or related substance as donor
Identifier: 50.1.10
Parent bin: Enzyme classification > EC_1 oxidoreductases
